# RNA biosynthesis > transcriptional regulation > transcription factor (ARID)

Organism: Ceratophyllum demersum
Source: MapMan bin assignment (PLAZA 5.0)

Genes assigned to this bin (2):
- CDE05G1437
- CDE07G1627

Identifier: 15.5.25
Parent bin: RNA biosynthesis > transcriptional regulation
